AGORA2 Methylobacterium mesophilicum SR1 6 6: Transport, periplasmatic (part 1 of 2)
Organism: Methylobacterium mesophilicum SR1 6 6
319 reactions.
Reactions are grouped by the subsystem they have in other AGORA2 strains.

- (S)-propane-1,2-diol [extracellular] <-> (S)-propane-1,2-diol [periplasm]. (S)-propane-1,2-diol diffusion extracellular to periplasm, no gene assigned.
- (S)-propane-1,2-diol [periplasm] <-> (S)-propane-1,2-diol [cytoplasm]. S-Propane-1,2-diol facilitated transport, periplasmatic, no gene assigned.
- meso-2,6-Diaminoheptanedioate [extracellular] <-> meso-2,6-Diaminoheptanedioate [periplasm]. meso-2,6-Diaminoheptanedioate diffusion extracellular to periplasm, no gene assigned.
- meso-2,6-Diaminoheptanedioate [periplasm] + ATP [cytoplasm] + H2O [cytoplasm] -> meso-2,6-Diaminoheptanedioate [cytoplasm] + ADP [cytoplasm] + H+ [cytoplasm] + phosphate [cytoplasm]. M-diaminopimelic acid ABC transport, periplasmatic, no gene assigned.
- 2-Dehydro-3-deoxy-D-gluconate [extracellular] <-> 2-Dehydro-3-deoxy-D-gluconate [periplasm]. 2-Dehydro-3-deoxy-D-gluconate diffusion extracellular to periplasm, no gene assigned.
- 2-Dehydro-3-deoxy-D-gluconate [periplasm] + H+ [periplasm] <-> 2-Dehydro-3-deoxy-D-gluconate [cytoplasm] + H+ [cytoplasm]. 2-dehydro-3-deoxy-D-gluconate transport via proton symport, reversible, periplasmatic, no gene assigned.
- 2-Demethylmenaquinone 8 [extracellular] <-> 2-Demethylmenaquinone 8 [periplasm]. 2-Demethylmenaquinone 8 diffusion extracellular to periplasm, no gene assigned.
- 2-Demethylmenaquinone 8 [periplasm] + ATP [cytoplasm] + H2O [cytoplasm] -> 2-Demethylmenaquinone 8 [cytoplasm] + ADP [cytoplasm] + H+ [cytoplasm] + phosphate [cytoplasm]. 2-Demethylmenaquinone 8 uptake via ABC transporter, periplasmatic, no gene assigned.
- L-dopa [extracellular] <-> L-dopa [periplasm]. L-dopa diffusion extracellular to periplasm, no gene assigned.
- L-dopa [periplasm] + H+ [periplasm] -> L-dopa [cytoplasm] + H+ [cytoplasm]. L-Dopa transport in via proton symport, periplasmatic, no gene assigned.
- 3-methyl-2-oxopentanoate [extracellular] <-> 3-methyl-2-oxopentanoate [periplasm]. 3-methyl-2-oxopentanoate diffusion extracellular to periplasm, no gene assigned.
- 3-methyl-2-oxopentanoate [periplasm] + H+ [periplasm] <-> 3-methyl-2-oxopentanoate [cytoplasm] + H+ [cytoplasm]. 3-Methyl-2-oxopentanoate transport via proton symport reversible, periplasmatic, no gene assigned.
- 4-Aminobenzoate [extracellular] <-> 4-Aminobenzoate [periplasm]. 4-Aminobenzoate diffusion extracellular to periplasm, no gene assigned.
- 4-Aminobenzoate [periplasm] + H+ [periplasm] -> 4-Aminobenzoate [cytoplasm] + H+ [cytoplasm]. 4-aminobenzoic acid transport via proton symport, periplasmatic, no gene assigned.
- 5-Fluorouracil [extracellular] <-> 5-Fluorouracil [periplasm]. 5-Fluorouracil diffusion extracellular to periplasm, no gene assigned.
- 5-Fluorouracil [periplasm] <-> 5-Fluorouracil [cytoplasm]. 5-Fluorouracil transport via Faciliated Diffusion, periplasmatic, no gene assigned.
- 5-hydroxy-L-tryptophan [extracellular] <-> 5-hydroxy-L-tryptophan [periplasm]. 5-hydroxy-L-tryptophan diffusion extracellular to periplasm, no gene assigned.
- 5-hydroxy-L-tryptophan [periplasm] + H+ [periplasm] -> 5-hydroxy-L-tryptophan [cytoplasm] + H+ [cytoplasm]. L-Dopa transport in via proton symport, periplasmatic, no gene assigned.
- Acetoacetate [extracellular] <-> Acetoacetate [periplasm]. acetoacetate diffusion extracellular to periplasm, no gene assigned.
- Acetoacetate [periplasm] + H+ [periplasm] <-> Acetoacetate [cytoplasm] + H+ [cytoplasm]. Acetoacetate Transport via Proton Symport, periplasmatic, no gene assigned.
- Acetaldehyde [extracellular] <-> Acetaldehyde [periplasm]. acetaldehyde diffusion extracellular to periplasm, no gene assigned.
- Acetaldehyde [periplasm] <-> Acetaldehyde [cytoplasm]. Acetaldehyde Reversible Transport, periplasmatic, no gene assigned.
- N-acetyl-D-glucosamine [extracellular] <-> N-acetyl-D-glucosamine [periplasm]. N-acetyl-D-glucosamine diffusion extracellular to periplasm, no gene assigned.
- N-acetyl-D-glucosamine [periplasm] + Phosphoenolpyruvate [cytoplasm] -> N-acetyl-D-glucosamine 6-phosphate(2-) [cytoplasm] + Pyruvate [cytoplasm]. N-Acetyl-D-glucosamine transport via PEP:Pyr PTS, periplasmatic, no gene assigned.
- H+ [periplasm] + Pyruvate [periplasm] <-> H+ [cytoplasm] + Pyruvate [cytoplasm]. Transport of Pyruvate Reversible via Proton Symport, periplasmatic, no gene assigned.
- Acetate [extracellular] <-> Acetate [periplasm]. acetate diffusion extracellular to periplasm, no gene assigned.
- Acetate [periplasm] <-> Acetate [cytoplasm]. acetate transporter, periplasmatic, no gene assigned.
- Adenosine [extracellular] <-> Adenosine [periplasm]. Adenosine diffusion extracellular to periplasm, no gene assigned.
- Adenosine [periplasm] + H+ [periplasm] <-> Adenosine [cytoplasm] + H+ [cytoplasm]. Adenosine Transport Cnt3, periplasmatic, no gene assigned.
- Adenosylcobalamin [extracellular] <-> Adenosylcobalamin [periplasm]. Adenosylcobalamin diffusion extracellular to periplasm, no gene assigned.
- Adenosylcobalamin [periplasm] + ATP [cytoplasm] + H2O [cytoplasm] -> Adenosylcobalamin [cytoplasm] + ADP [cytoplasm] + H+ [cytoplasm] + phosphate [cytoplasm]. Adenosylcobalamin transport via ABC system, periplasmatic, no gene assigned.
- 2-Oxoglutarate [extracellular] <-> 2-Oxoglutarate [periplasm]. 2-Oxoglutarate diffusion extracellular to periplasm, no gene assigned.
- 2-Oxoglutarate [periplasm] + H+ [periplasm] <-> 2-Oxoglutarate [cytoplasm] + H+ [cytoplasm]. 2-oxoglutarate reversible transport via symport, periplasmatic, no gene assigned.
- L-alanyl-L-aspartate [extracellular] <-> L-alanyl-L-aspartate [periplasm]. L-alanyl-L-aspartate diffusion extracellular to periplasm, no gene assigned.
- L-alanyl-L-aspartate [periplasm] + ATP [cytoplasm] + H2O [cytoplasm] -> ADP [cytoplasm] + L-alanyl-L-aspartate [cytoplasm] + H+ [cytoplasm] + phosphate [cytoplasm]. L-alanyl-L-aspartate transport via ABC system, periplasmatic, no gene assigned.
- L-alanyl-L-glutamine [extracellular] <-> L-alanyl-L-glutamine [periplasm]. L-alanyl-L-glutamine diffusion extracellular to periplasm, no gene assigned.
- L-alanyl-L-glutamine [periplasm] + ATP [cytoplasm] + H2O [cytoplasm] -> ADP [cytoplasm] + L-alanyl-L-glutamine [cytoplasm] + H+ [cytoplasm] + phosphate [cytoplasm]. L-alanyl-L-glutamine transport via ABC system, periplasmatic, no gene assigned.
- L-alanyl-L-glutamate [extracellular] <-> L-alanyl-L-glutamate [periplasm]. L-alanyl-L-glutamate diffusion extracellular to periplasm, no gene assigned.
- L-alanyl-L-glutamate [periplasm] + ATP [cytoplasm] + H2O [cytoplasm] -> ADP [cytoplasm] + L-alanyl-L-glutamate [cytoplasm] + H+ [cytoplasm] + phosphate [cytoplasm]. L-alanyl-L-glutamate transport via ABC system, periplasmatic, no gene assigned.
- L-alanylglycine [extracellular] <-> L-alanylglycine [periplasm]. L-alanylglycine diffusion extracellular to periplasm, no gene assigned.
- L-alanylglycine [periplasm] + ATP [cytoplasm] + H2O [cytoplasm] -> ADP [cytoplasm] + L-alanylglycine [cytoplasm] + H+ [cytoplasm] + phosphate [cytoplasm]. L-alanylglycine transport via ABC system, periplasmatic, no gene assigned.
- L-alanyl-L-histidine [extracellular] <-> L-alanyl-L-histidine [periplasm]. L-alanyl-L-histidine diffusion extracellular to periplasm, no gene assigned.
- L-alanyl-L-histidine [periplasm] + ATP [cytoplasm] + H2O [cytoplasm] -> ADP [cytoplasm] + L-alanyl-L-histidine [cytoplasm] + H+ [cytoplasm] + phosphate [cytoplasm]. L-alanyl-L-histidine transport via ABC system, periplasmatic, no gene assigned.
- L-alanyl-L-leucine [extracellular] <-> L-alanyl-L-leucine [periplasm]. L-alanyl-L-leucine diffusion extracellular to periplasm, no gene assigned.
- L-alanyl-L-leucine [periplasm] + ATP [cytoplasm] + H2O [cytoplasm] -> ADP [cytoplasm] + L-alanyl-L-leucine [cytoplasm] + H+ [cytoplasm] + phosphate [cytoplasm]. L-alanyl-L-leucine transport via ABC system, periplasmatic, no gene assigned.
- L-alanyl-L-threonine [extracellular] <-> L-alanyl-L-threonine [periplasm]. L-alanyl-L-threonine diffusion extracellular to periplasm, no gene assigned.
- L-alanyl-L-threonine [periplasm] + ATP [cytoplasm] + H2O [cytoplasm] -> ADP [cytoplasm] + L-alanyl-L-threonine [cytoplasm] + H+ [cytoplasm] + phosphate [cytoplasm]. L-alanyl-L-threonine transport via ABC system, periplasmatic, no gene assigned.
- L-arabinose [extracellular] <-> L-arabinose [periplasm]. L-arabinose diffusion extracellular to periplasm, no gene assigned.
- L-arabinose [periplasm] + ATP [cytoplasm] + H2O [cytoplasm] -> ADP [cytoplasm] + L-arabinose [cytoplasm] + H+ [cytoplasm] + phosphate [cytoplasm]. L-arabinose transport via ABC system, periplasmatic (EC 3.6.3.17), no gene assigned.
- Arbutin [extracellular] <-> Arbutin [periplasm]. Arbutin diffusion extracellular to periplasm, no gene assigned.
- Arbutin [periplasm] + Phosphoenolpyruvate [cytoplasm] -> Arbutin 6-phosphate [cytoplasm] + Pyruvate [cytoplasm]. arbutin transport via PEP:Pyr PTS, periplasmatic, no gene assigned.
- arsenite [extracellular] <-> arsenite [periplasm]. arsenite diffusion extracellular to periplasm, no gene assigned.
- arsenite [periplasm] <-> arsenite [cytoplasm]. arsenite transport via diffusion, periplasmatic, no gene assigned.
- arsenate [extracellular] <-> arsenate [periplasm]. arsenate diffusion extracellular to periplasm, no gene assigned.
- arsenate [periplasm] <-> arsenate [cytoplasm]. Arsenate transport via permease, periplasmatic, no gene assigned.
- L-aspartate [extracellular] <-> L-aspartate [periplasm]. L-aspartate diffusion extracellular to periplasm, no gene assigned.
- L-aspartate [periplasm] + ATP [cytoplasm] + H2O [cytoplasm] -> ADP [cytoplasm] + L-aspartate [cytoplasm] + H+ [cytoplasm] + phosphate [cytoplasm]. L-aspartate transport via ABC system, periplasmatic (EC 3.6.3.21), no gene assigned.
- L-aspartate [periplasm] + H+ [periplasm] <-> L-aspartate [cytoplasm] + H+ [cytoplasm]. L-aspartate reversible transport via proton symport, periplasmatic, no gene assigned.
- butanesulfonate [extracellular] <-> butanesulfonate [periplasm]. butanesulfonate diffusion extracellular to periplasm, no gene assigned.
- ATP [cytoplasm] + butanesulfonate [periplasm] + H2O [cytoplasm] -> ADP [cytoplasm] + butanesulfonate [cytoplasm] + H+ [cytoplasm] + phosphate [cytoplasm]. butanesulfonate transport via ABC system, periplasmatic, no gene assigned.
- Butyrate [extracellular] <-> Butyrate [periplasm]. butyrate diffusion extracellular to periplasm, no gene assigned.
- Butyrate [periplasm] + H+ [periplasm] -> Butyrate [cytoplasm] + H+ [cytoplasm]. Butyrate transport via proton symport, periplasmatic, no gene assigned.
- Benzamide [periplasm] + H+ [periplasm] <-> Benzamide [cytoplasm] + H+ [cytoplasm]. Benzamide transport via proton symport, periplasm, no gene assigned.
- benzoate [cytoplasm] -> benzoate [periplasm]. beta-glucuronidase reaction product export Benzoate, periplasmatic, no gene assigned.
- benzoate [extracellular] <-> benzoate [periplasm]. benzoate diffusion extracellular to periplasm, no gene assigned.
- calcium(2+) [extracellular] <-> calcium(2+) [periplasm]. calcium(2+) diffusion extracellular to periplasm (EC 3.6.3.8), no gene assigned.
- calcium(2+) [periplasm] + H+ [cytoplasm] -> calcium(2+) [cytoplasm] + H+ [periplasm]. Calcium transport via proton antiport, irreversible, periplasmatic, no gene assigned.
- Cob(I)alamin [extracellular] <-> Cob(I)alamin [periplasm]. Cob(I)alamin diffusion extracellular to periplasm, no gene assigned.
- ATP [cytoplasm] + Cob(I)alamin [periplasm] + H2O [cytoplasm] -> ADP [cytoplasm] + Cob(I)alamin [cytoplasm] + H+ [cytoplasm] + phosphate [cytoplasm]. Cob(1)alamin transport via ABC system, periplasmatic (EC 3.6.3.33), no gene assigned.
- Cob(II)alamin [extracellular] <-> Cob(II)alamin [periplasm]. Cob(II)alamin diffusion extracellular to periplasm, no gene assigned.
- ATP [cytoplasm] + Cob(II)alamin [periplasm] + H2O [cytoplasm] -> ADP [cytoplasm] + Cob(II)alamin [cytoplasm] + H+ [cytoplasm] + phosphate [cytoplasm]. Cob(II)alamin transport via ABC system, periplasmatic, no gene assigned.
- ATP [cytoplasm] + Cadmium [cytoplasm] + H2O [cytoplasm] -> ADP [cytoplasm] + Cadmium [periplasm] + H+ [cytoplasm] + phosphate [cytoplasm]. cadmium transport out via ABC system, periplasmatic, no gene assigned.
- Cadmium [cytoplasm] + H+ [periplasm] + potassium [periplasm] <-> Cadmium [periplasm] + H+ [cytoplasm] + potassium [cytoplasm]. cadmium transport out via antiport, reversible, periplasmatic, no gene assigned.
- Cadmium [extracellular] <-> Cadmium [periplasm]. Cadmium diffusion extracellular to periplasm, no gene assigned.
- potassium [periplasm] <-> potassium [cytoplasm]. potassium transport via uniport reversible (facilitated diffusion), periplasmatic, no gene assigned.
- H+ [periplasm] + potassium [periplasm] + Zinc [cytoplasm] <-> H+ [cytoplasm] + potassium [cytoplasm] + Zinc [periplasm]. ZN2t4, periplasmatic, no gene assigned.
- Zinc [extracellular] <-> Zinc [periplasm]. Zinc diffusion extracellular to periplasm, no gene assigned.
- ATP [cytoplasm] + H2O [cytoplasm] + Zinc [periplasm] -> ADP [cytoplasm] + H+ [cytoplasm] + phosphate [cytoplasm] + Zinc [cytoplasm]. zinc transport via ABC system, periplasmatic (EC 3.6.3.5), no gene assigned.
- L-cysteinylglycine [extracellular] <-> L-cysteinylglycine [periplasm]. L-cysteinylglycine diffusion extracellular to periplasm, no gene assigned.
- ATP [cytoplasm] + L-cysteinylglycine [periplasm] + H2O [cytoplasm] -> ADP [cytoplasm] + L-cysteinylglycine [cytoplasm] + H+ [cytoplasm] + phosphate [cytoplasm]. L-cysteinylglycine transport via ABC system, periplasmatic, no gene assigned.
- Citrate [extracellular] <-> Citrate [periplasm]. Citrate diffusion extracellular to periplasm, no gene assigned.
- Citrate [periplasm] + H+ [periplasm] -> Citrate [cytoplasm] + H+ [cytoplasm]. citrate transport in via proton symport, periplasmatic, no gene assigned.
- Chloride [extracellular] <-> Chloride [periplasm]. Chloride diffusion extracellular to periplasm, no gene assigned.
- Chloride [periplasm] <-> Chloride [cytoplasm]. Major Facilitator(MFS) TCDB:2.A.1.14.6, periplasmatic, no gene assigned.
- CO2 [extracellular] <-> CO2 [periplasm]. carbon dioxide diffusion extracellular to periplasm, no gene assigned.
- CO2 [periplasm] <-> CO2 [cytoplasm]. CO2 Transporter via Diffusion, periplasmatic, no gene assigned.
- Co2+ [extracellular] <-> Co2+ [periplasm]. Co2+ diffusion extracellular to periplasm, no gene assigned.
- Co2+ [cytoplasm] <-> Co2+ [periplasm]. cobalt transport in/out via permease (no H+), periplasmatic, no gene assigned.
- cytosine [extracellular] <-> cytosine [periplasm]. cytosine diffusion extracellular to periplasm, no gene assigned.
- cytosine [periplasm] + H+ [periplasm] -> cytosine [cytoplasm] + H+ [cytoplasm]. cytosine transport in via proton symport, periplasmatic, no gene assigned.
- Cu2+ [extracellular] <-> Cu2+ [periplasm]. Cu2+ diffusion extracellular to periplasm, no gene assigned.
- ATP [cytoplasm] + Cu2+ [periplasm] + H2O [cytoplasm] -> ADP [cytoplasm] + Cu2+ [cytoplasm] + H+ [cytoplasm] + phosphate [cytoplasm]. Copper transport via ABC system, periplasmatic, no gene assigned.
- ATP [cytoplasm] + Cu2+ [cytoplasm] + H2O [cytoplasm] -> ADP [cytoplasm] + Cu2+ [periplasm] + H+ [cytoplasm] + phosphate [cytoplasm]. Copper export via ATPase, periplasmatic, no gene assigned.
- Cytidine [extracellular] <-> Cytidine [periplasm]. Cytidine diffusion extracellular to periplasm, no gene assigned.
- Cytidine [periplasm] + H+ [periplasm] <-> Cytidine [cytoplasm] + H+ [cytoplasm]. Cytidine Transport in via Proton Symport, Reversible, periplasmatic, no gene assigned.
- 2-deoxyadenosine [extracellular] <-> 2-deoxyadenosine [periplasm]. 2-deoxyadenosine diffusion extracellular to periplasm, no gene assigned.
- 2-deoxyadenosine [periplasm] + H+ [periplasm] <-> 2-deoxyadenosine [cytoplasm] + H+ [cytoplasm]. deoxyadenosine transport in via proton symport reversible, periplasmatic, no gene assigned.
- Deoxycytidine [extracellular] <-> Deoxycytidine [periplasm]. Deoxycytidine diffusion extracellular to periplasm, no gene assigned.
- Deoxycytidine [periplasm] + H+ [periplasm] <-> Deoxycytidine [cytoplasm] + H+ [cytoplasm]. deoxycytidine transport in via proton symport reversible, periplasmatic, no gene assigned.
- Gemcitabine [extracellular] <-> Gemcitabine [periplasm]. Gemcitabine diffusion extracellular to periplasm, no gene assigned.
- ATP [cytoplasm] + Gemcitabine [periplasm] + H2O [cytoplasm] -> ADP [cytoplasm] + Gemcitabine [cytoplasm] + H+ [cytoplasm] + phosphate [cytoplasm]. Gemcitabine (2,2-difluorodeoxycytidine) Purine nucleoside ABC transporter, periplasmatic, no gene assigned.
- 2,2-Difluorodeoxyuridine [cytoplasm] -> 2,2-Difluorodeoxyuridine [periplasm]. 2,2-Difluorodeoxyuridine export, periplasmatic, no gene assigned.
- 2,2-Difluorodeoxyuridine [extracellular] <-> 2,2-Difluorodeoxyuridine [periplasm]. 2,2-Difluorodeoxyuridine diffusion extracellular to periplasm, no gene assigned.
- Deoxyguanosine [extracellular] <-> Deoxyguanosine [periplasm]. Deoxyguanosine diffusion extracellular to periplasm, no gene assigned.
- Deoxyguanosine [periplasm] + H+ [periplasm] -> Deoxyguanosine [cytoplasm] + H+ [cytoplasm]. deoxyguanosine transport in via proton symport, periplasmatic, no gene assigned.
- Deoxyinosine [extracellular] <-> Deoxyinosine [periplasm]. Deoxyinosine diffusion extracellular to periplasm, no gene assigned.
- Deoxyinosine [periplasm] + H+ [periplasm] -> Deoxyinosine [cytoplasm] + H+ [cytoplasm]. deoxyinosine transport in via proton symport, periplasmatic, no gene assigned.
- Dopamine [cytoplasm] + H+ [cytoplasm] -> Dopamine [periplasm] + H+ [periplasm]. Dopamine transport out via proton symport, periplasmatic, no gene assigned.
- Dopamine [extracellular] <-> Dopamine [periplasm]. Dopamine diffusion extracellular to periplasm, no gene assigned.
- Deoxyuridine [extracellular] <-> Deoxyuridine [periplasm]. Deoxyuridine diffusion extracellular to periplasm, no gene assigned.
- Deoxyuridine [periplasm] + H+ [periplasm] -> Deoxyuridine [cytoplasm] + H+ [cytoplasm]. deoxyuridine transport in via proton symport, periplasmatic, no gene assigned.
- ethanesulfonate [extracellular] <-> ethanesulfonate [periplasm]. ethanesulfonate diffusion extracellular to periplasm, no gene assigned.
- ATP [cytoplasm] + ethanesulfonate [periplasm] + H2O [cytoplasm] -> ADP [cytoplasm] + ethanesulfonate [cytoplasm] + H+ [cytoplasm] + phosphate [cytoplasm]. ethanesulfonate transport via ABC system, periplasmatic, no gene assigned.
- Ethanol [extracellular] <-> Ethanol [periplasm]. ethanol diffusion extracellular to periplasm, no gene assigned.
- Ethanol [periplasm] + H+ [periplasm] <-> Ethanol [cytoplasm] + H+ [cytoplasm]. ethanol reversible transport via proton symport, periplasmatic, no gene assigned.
- 5-Fluorocytosine [extracellular] <-> 5-Fluorocytosine [periplasm]. 5-Fluorocytosine diffusion extracellular to periplasm, no gene assigned.
- 5-Fluorocytosine [periplasm] <-> 5-Fluorocytosine [cytoplasm]. 5-fluorocytosine transport via Faciliated Diffusion, periplasmatic, no gene assigned.
- Fe3+ [extracellular] <-> Fe3+ [periplasm]. Fe3+ diffusion extracellular to periplasm, no gene assigned.
- ATP [cytoplasm] + Fe3+ [periplasm] + H2O [cytoplasm] -> ADP [cytoplasm] + Fe3+ [cytoplasm] + H+ [cytoplasm] + phosphate [cytoplasm]. iron (III) transport via ABC system, periplasmatic (EC 3.6.3.30), no gene assigned.
- Fe3+ [periplasm] -> Fe3+ [cytoplasm]. iron III transport, periplasmatic, no gene assigned.
- Ferrichrome [extracellular] <-> Ferrichrome [periplasm]. Ferrichrome diffusion extracellular to periplasm, no gene assigned.
- ATP [cytoplasm] + Ferrichrome [periplasm] + H2O [cytoplasm] -> ADP [cytoplasm] + Ferrichrome [cytoplasm] + H+ [cytoplasm] + phosphate [cytoplasm]. Ferrichrome transport via ABC module, periplasmatic (EC 3.6.3.34), no gene assigned.
- D-Fructose [extracellular] <-> D-Fructose [periplasm]. D-Fructose diffusion extracellular to periplasm, no gene assigned.
- D-Fructose [periplasm] + Phosphoenolpyruvate [cytoplasm] -> D-Fructose 1-phosphate [cytoplasm] + Pyruvate [cytoplasm]. D-fructose transport via PEP:Pyr PTS, periplasmatic, no gene assigned.
- L-fucose [extracellular] <-> L-fucose [periplasm]. L-fucose diffusion extracellular to periplasm, no gene assigned.
- 2 L-fucose [periplasm] + H+ [periplasm] <-> 2 L-fucose [cytoplasm] + H+ [cytoplasm]. L-fucose transport via proton symport (2 per proton), periplasmatic, no gene assigned.
- Fumarate [extracellular] <-> Fumarate [periplasm]. Fumarate diffusion extracellular to periplasm, no gene assigned.
- Fumarate [periplasm] + H+ [periplasm] <-> Fumarate [cytoplasm] + H+ [cytoplasm]. fumarate reversible transport via symport, periplasmatic, no gene assigned.
- D-Galactonate [extracellular] <-> D-Galactonate [periplasm]. D-Galactonate diffusion extracellular to periplasm, no gene assigned.
- D-Galactonate [periplasm] + H+ [periplasm] <-> D-Galactonate [cytoplasm] + H+ [cytoplasm]. D-galactonate transport via proton symport, reversible, periplasmatic, no gene assigned.
- D-Galactarate [extracellular] <-> D-Galactarate [periplasm]. D-Galactarate diffusion extracellular to periplasm, no gene assigned.
- D-Galactarate [periplasm] + H+ [periplasm] <-> D-Galactarate [cytoplasm] + H+ [cytoplasm]. galactarate transport in via proton symport, periplasmatic, no gene assigned.
- galactitol [extracellular] <-> galactitol [periplasm]. galactitol diffusion extracellular to periplasm, no gene assigned.
- galactitol [periplasm] + Phosphoenolpyruvate [cytoplasm] -> Galactitol 1-phosphate [cytoplasm] + Pyruvate [cytoplasm]. Galactitol transport via PEP:Pyr PTS, periplasmatic, no gene assigned.
- D-Glucosamine [extracellular] <-> D-Glucosamine [periplasm]. D-Glucosamine diffusion extracellular to periplasm, no gene assigned.
- D-Glucosamine [periplasm] + Phosphoenolpyruvate [cytoplasm] -> D-Glucosamine 6-phosphate [cytoplasm] + Pyruvate [cytoplasm]. D-glucosamine transport via PEP:Pyr PTS, periplasmatic, no gene assigned.
- D-glucarate(2-) [extracellular] <-> D-glucarate(2-) [periplasm]. D-glucarate(2-) diffusion extracellular to periplasm, no gene assigned.
- D-glucarate(2-) [periplasm] + H+ [periplasm] <-> D-glucarate(2-) [cytoplasm] + H+ [cytoplasm]. glucarate transport in via proton symport, periplasmatic, no gene assigned.
- D-glucose [extracellular] <-> D-glucose [periplasm]. D-glucose diffusion extracellular to periplasm, no gene assigned.
- D-glucose [periplasm] + Phosphoenolpyruvate [cytoplasm] -> D-Glucose 6-phosphate [cytoplasm] + Pyruvate [cytoplasm]. D-glucose transport via PEP:Pyr PTS, periplasmatic, no gene assigned.
- L-glutamine [extracellular] <-> L-glutamine [periplasm]. L-glutamine diffusion extracellular to periplasm, no gene assigned.
- L-glutamate [extracellular] <-> L-glutamate [periplasm]. L-glutamate diffusion extracellular to periplasm, no gene assigned.
- ATP [cytoplasm] + L-glutamate [periplasm] + H2O [cytoplasm] -> ADP [cytoplasm] + L-glutamate [cytoplasm] + H+ [cytoplasm] + phosphate [cytoplasm]. L-glutamate transport via ABC system, periplasmatic (EC 3.6.3.21), no gene assigned.
- L-glutamate [periplasm] + H+ [periplasm] <-> L-glutamate [cytoplasm] + H+ [cytoplasm]. L-glutamate transport via proton symport, reversible, periplasmatic, no gene assigned.
- Glycyl-L-asparagine [extracellular] <-> Glycyl-L-asparagine [periplasm]. Glycyl-L-asparagine diffusion extracellular to periplasm, no gene assigned.
- ATP [cytoplasm] + Glycyl-L-asparagine [periplasm] + H2O [cytoplasm] -> ADP [cytoplasm] + Glycyl-L-asparagine [cytoplasm] + H+ [cytoplasm] + phosphate [cytoplasm]. Glycyl-L-asparagine transport via ABC system, periplasmatic, no gene assigned.
- Glycyl-L-aspartate [extracellular] <-> Glycyl-L-aspartate [periplasm]. Glycyl-L-aspartate diffusion extracellular to periplasm, no gene assigned.
- ATP [cytoplasm] + Glycyl-L-aspartate [periplasm] + H2O [cytoplasm] -> ADP [cytoplasm] + Glycyl-L-aspartate [cytoplasm] + H+ [cytoplasm] + phosphate [cytoplasm]. Glycyl-L-aspartate transport via ABC system, periplasmatic, no gene assigned.
- glycine betaine [extracellular] <-> glycine betaine [periplasm]. glycine betaine diffusion extracellular to periplasm, no gene assigned.
- ATP [cytoplasm] + glycine betaine [periplasm] + H2O [cytoplasm] -> ADP [cytoplasm] + glycine betaine [cytoplasm] + H+ [cytoplasm] + phosphate [cytoplasm]. Glycine betaine transport via ABC system, periplasmatic, no gene assigned.
- Glycerol 3-phosphate [extracellular] <-> Glycerol 3-phosphate [periplasm]. Glycerol 3-phosphate diffusion extracellular to periplasm, no gene assigned.
- ATP [cytoplasm] + Glycerol 3-phosphate [periplasm] + H2O [cytoplasm] -> ADP [cytoplasm] + Glycerol 3-phosphate [cytoplasm] + H+ [cytoplasm] + phosphate [cytoplasm]. sn-Glycerol 3-phosphate transport via ABC system, periplasmatic (EC 3.6.3.20), no gene assigned.
- Gly-Cys [extracellular] <-> Gly-Cys [periplasm]. Gly-Cys diffusion extracellular to periplasm, no gene assigned.
- ATP [cytoplasm] + Gly-Cys [periplasm] + H2O [cytoplasm] -> ADP [cytoplasm] + Gly-Cys [cytoplasm] + H+ [cytoplasm] + phosphate [cytoplasm]. Gly-Cys ABC transporter, periplasmatic, no gene assigned.
- Glycerol [extracellular] <-> Glycerol [periplasm]. Glycerol diffusion extracellular to periplasm, no gene assigned.
- Glycerol [cytoplasm] <-> Glycerol [periplasm]. Glycerol Transport via Channel, periplasmatic, no gene assigned.
- Glycyl-L-glutamine [extracellular] <-> Glycyl-L-glutamine [periplasm]. Glycyl-L-glutamine diffusion extracellular to periplasm, no gene assigned.
- ATP [cytoplasm] + Glycyl-L-glutamine [periplasm] + H2O [cytoplasm] -> ADP [cytoplasm] + Glycyl-L-glutamine [cytoplasm] + H+ [cytoplasm] + phosphate [cytoplasm]. Glycyl-L-glutamine transport via ABC system, periplasmatic, no gene assigned.
- Glycyl-L-glutamate [extracellular] <-> Glycyl-L-glutamate [periplasm]. Glycyl-L-glutamate diffusion extracellular to periplasm, no gene assigned.